PWY-8404 in Minicystis rosea
Subsystem of Minicystis-rosea (paromita98/RECONSTRUCTION-OF-GENOME-SCALE-METABOLIC-MODEL), a genome-scale metabolic model of Minicystis rosea. It holds 23 reactions and 9 genes.

1. 2-phospho-D-glycerate hydro-lyase (phosphoenolpyruvate-forming) (rxn00459_c0), EC 4.2.1.11
   2-Phospho-D-glycerate ⇌ H2O + Phosphoenolpyruvate  (cytosol)
   Genes: NZ_CP016211_1_12162147_12163412

2. ATP:pyruvate 2-O-phosphotransferase (rxn00148_c0), EC 2.7.1.40
   H+ + ADP + Phosphoenolpyruvate → Pyruvate + ATP  (cytosol)
   Genes: NZ_CP016211_1_15496382_15497797

3. GTP:pyruvate 2-O-phosphotransferase (rxn00304_c0), EC 2.7.1.40
   H+ + Phosphoenolpyruvate + GDP → Pyruvate + GTP  (cytosol)
   Genes: NZ_CP016211_1_15496382_15497797

4. CTP:pyruvate 2-O-phosphotransferase (rxn00411_c0), EC 2.7.1.40
   H+ + Phosphoenolpyruvate + CDP → Pyruvate + CTP  (cytosol)
   Genes: NZ_CP016211_1_15496382_15497797

5. UTP:pyruvate 2-O-phosphotransferase (rxn00460_c0), EC 2.7.1.40
   H+ + UDP + Phosphoenolpyruvate → Pyruvate + UTP  (cytosol)
   Genes: NZ_CP016211_1_15496382_15497797

6. ITP:pyruvate 2-O-phosphotransferase (rxn00517_c0), EC 2.7.1.40
   H+ + Phosphoenolpyruvate + IDP → Pyruvate + ITP  (cytosol)
   Genes: NZ_CP016211_1_15496382_15497797

7. dATP:pyruvate 2-O-phosphotransferase (rxn00840_c0), EC 2.7.1.40
   H+ + Phosphoenolpyruvate + dADP → Pyruvate + dATP  (cytosol)
   Genes: NZ_CP016211_1_15496382_15497797

8. dGTP:pyruvate 2-O-phosphotransferase (rxn01354_c0), EC 2.7.1.40
   H+ + Phosphoenolpyruvate + dGDP → Pyruvate + dGTP  (cytosol)
   Genes: NZ_CP016211_1_15496382_15497797

9. NTP:pyruvate O2-phosphotransferase (rxn01667_c0), EC 2.7.1.40
   H+ + Phosphoenolpyruvate + NDP → Pyruvate + NTP  (cytosol)
   Genes: NZ_CP016211_1_15496382_15497797

10. ATP:D-fructose 1-phosphotransferase (rxn00627_c0), EC 2.7.1.3
   ATP + D-Fructose → H+ + ADP + D-fructose-1-phosphate  (cytosol)

11. D-Fructose 1-phosphate D-glyceraldehyde-3-phosphate-lyase (rxn01870_c0), EC 4.1.2.13, 4.1.2.7
   D-fructose-1-phosphate ⇌ Glycerone-phosphate + D-Glyceraldehyde  (cytosol)

12. D-glyceraldehyde-3-phosphate aldose-ketose-isomerase (rxn00747_c0), EC 5.3.1.1
   Glyceraldehyde3-phosphate ⇌ Glycerone-phosphate  (cytosol)
   Genes: NZ_CP016211_1_5017400_5016648 or NZ_CP016211_1_8637479_8638228

13. D-fructose-1,6-bisphosphate D-glyceraldehyde-3-phosphate-lyase (glycerone-phosphate-forming) (rxn00786_c0), EC 4.1.2.13, 4.1.2.7
   D-fructose-1,6-bisphosphate ⇌ Glycerone-phosphate + Glyceraldehyde3-phosphate  (cytosol)

14. Sedoheptulose 1,7-bisphosphate D-glyceraldehyde-3-phosphate-lyase (rxn01334_c0), EC 4.1.2.13, 4.1.2.7
   Sedoheptulose 1,7-bisphosphate ⇌ Glycerone-phosphate + D-Erythrose4-phosphate  (cytosol)

15. beta-D-fructose-1,6-bisphosphate D-glyceraldehyde-3-phosphate-lyase (glycerone-phosphate-forming) (rxn15116_c0), EC 4.1.2.13, 4.1.2.7
   1,6-di-O-phosphonato-beta-D-fructofuranose ⇌ Glycerone-phosphate + Glyceraldehyde3-phosphate  (cytosol)

16. D-Glyceraldehyde-3-phosphate:NAD+ oxidoreductase(phosphorylating) (rxn00781_c0), EC 1.2.1.12
   Phosphate + NAD + Glyceraldehyde3-phosphate ⇌ H+ + NADH + 1,3-Bisphospho-D-glycerate  (cytosol)
   Genes: NZ_CP016211_1_8635201_8636202

17. ATP:3-phospho-D-glycerate 1-phosphotransferase (rxn01100_c0), EC 2.7.2.3
   3-Phosphoglycerate + ATP ⇌ ADP + 1,3-Bisphospho-D-glycerate  (cytosol)
   Genes: NZ_CP016211_1_8636286_8637449

18. ATP:D-glyceraldehyde 3-phosphotransferase (rxn00780_c0), EC 2.7.1.28
   ATP + D-Glyceraldehyde → H+ + ADP + Glyceraldehyde3-phosphate  (cytosol)
   Genes: NZ_CP016211_1_1879219_1877579

19. 2,3-bisphospho-D-glycerate 2-phosphohydrolase (rxn01104_c0), EC 5.4.2.11, 3.1.3.13
   H2O + DPG → 2 H+ + 3-Phosphoglycerate + Phosphate  (cytosol)
   Genes: NZ_CP016211_1_3157347_3156610

20. 2-Phospho-D-glycerate 2,3-phosphomutase (rxn01106_c0), EC 5.4.2.11, 3.1.3.13
   2-Phospho-D-glycerate ⇌ 3-Phosphoglycerate  (cytosol)
   Genes: NZ_CP016211_1_3157347_3156610 or NZ_CP016211_1_8101560_8099986

21. ATP:sedoheptulose 1-phosphotransferase (rxn02703_c0), EC 2.7.1.3
   ATP + Volemulose → ADP + Sedoheptulose 1-phosphate  (cytosol)

22. 3-Phospho-D-erythronate hydro-lyase (rxn02936_c0), EC 4.2.1.11
   3-Phospho-D-erythronate ⇌ H2O + Phosphoenol-4-deoxy-3-tetrulosonate  (cytosol)
   Genes: NZ_CP016211_1_12162147_12163412

23. ATP:sedoheptulose 1-phosphotransferase (rxn15430_c0), EC 2.7.1.3
   ATP + beta-D-Sedoheptulose → ADP + Sedoheptulose 1-phosphate  (cytosol)